Pathway: Riboflavin metabolism - Mycolicibacterium farcinogenes
KEGG pathway mfg00740
Organism: Mycolicibacterium farcinogenes (Prokaryotes > Bacteria > Actinomycetota > Mycolicibacterium)
Projected from a reference pathway through KEGG orthologs, so not all of it need apply to this organism.
Class: Metabolism > Metabolism of cofactors and vitamins

Riboflavin biosynthesis, plants and bacteria, GTP => riboflavin/FMN/FAD (module M00125, partly present):
(1) GTP => 2,5-Diamino-6-(5-phospho-D-ribosylamino)pyrimidin-4(3H)-one. GTP + 4 H2O <=> Formate + 2,5-Diamino-6-(5-phospho-D-ribosylamino)pyrimidin-4(3H)-one + 2 Orthophosphate (R00425, EC 3.5.4.25). Catalysed by 3,4-dihydroxy 2-butanone 4-phosphate synthase / GTP cyclohydrolase II: K6L26_18100.
(2) 2,5-Diamino-6-(5-phospho-D-ribosylamino)pyrimidin-4(3H)-one => 5-Amino-6-(5'-phosphoribosylamino)uracil. 2,5-Diamino-6-(5-phospho-D-ribosylamino)pyrimidin-4(3H)-one + H2O <=> 5-Amino-6-(5'-phosphoribosylamino)uracil + Ammonia (R03459, EC 3.5.4.26). Catalysed by diaminohydroxyphosphoribosylaminopyrimidine deaminase / 5-amino-6-(5-phosphoribosylamino)uracil reductase: ribD (K6L26_18120).
(3) 5-Amino-6-(5'-phosphoribosylamino)uracil => 5-Amino-6-(5'-phospho-D-ribitylamino)uracil. 5-Amino-6-(5'-phospho-D-ribitylamino)uracil + NADP+ <=> 5-Amino-6-(5'-phosphoribosylamino)uracil + NADPH + H+ (R03458, EC 1.1.1.193). Catalysed by diaminohydroxyphosphoribosylaminopyrimidine deaminase / 5-amino-6-(5-phosphoribosylamino)uracil reductase: ribD.
(4) 5-Amino-6-(5'-phospho-D-ribitylamino)uracil => 5-Amino-6-(1-D-ribitylamino)uracil. Reaction R07280. No gene is listed for this step.
(5) New starting compound: D-Ribulose 5-phosphate => L-3,4-Dihydroxybutan-2-one 4-phosphate. D-Ribulose 5-phosphate <=> L-3,4-Dihydroxybutan-2-one 4-phosphate + Formate (R07281, EC 4.1.99.12). Catalysed by 3,4-dihydroxy 2-butanone 4-phosphate synthase / GTP cyclohydrolase II: K6L26_18100.
(6) 5-Amino-6-(1-D-ribitylamino)uracil + L-3,4-Dihydroxybutan-2-one 4-phosphate => 6,7-Dimethyl-8-(D-ribityl)lumazine. 5-Amino-6-(1-D-ribitylamino)uracil + L-3,4-Dihydroxybutan-2-one 4-phosphate <=> 6,7-Dimethyl-8-(D-ribityl)lumazine + 2 H2O + Orthophosphate (R04457, EC 2.5.1.78). Catalysed by 6,7-dimethyl-8-ribityllumazine synthase: K6L26_02040, ribH (K6L26_18095).
(7) 6,7-Dimethyl-8-(D-ribityl)lumazine => Riboflavin. 2 6,7-Dimethyl-8-(D-ribityl)lumazine <=> Riboflavin + 5-Amino-6-(1-D-ribitylamino)uracil (R00066, EC 2.5.1.9). Catalysed by riboflavin synthase: K6L26_18105.
(8) Riboflavin => FMN. ATP + Riboflavin <=> ADP + FMN (R00549, EC 2.7.1.26). Catalysed by riboflavin kinase / FMN adenylyltransferase: K6L26_19750.
(9) FMN => FAD. ATP + FMN <=> Diphosphate + FAD (R00161, EC 2.7.7.2). Catalysed by riboflavin kinase / FMN adenylyltransferase: K6L26_19750.

Further reactions:
* Reduced FMN => Dimethylbenzimidazole. Reduced FMN + Oxygen <=> Dimethylbenzimidazole + D-Erythrose 4-phosphate + H2O (R09083, EC 1.13.11.79). Catalysed by 5,6-dimethylbenzimidazole synthase: bluB (K6L26_05260).
* FMN => Reduced FMN. Reduced FMN + NADP+ <=> FMN + NADPH + H+ (R05706, EC 1.5.1.38). Catalysed by FMN reductase: K6L26_10890.
